Organism: Bartonella bovis 91-4. Proteins placed by automatic annotation (unreviewed entries).

Member: glycerol-3-phosphate dehydrogenase [NAD(P)(+)] (EC 1.1.1.94); glycerol-3-phosphate dehydrogenase (NAD(+)) (EC 1.1.1.8). Genes: gpsA (BBbe_11150, N6UC54)
  sn-glycerol 3-phosphate + NAD(+) = dihydroxyacetone phosphate + NADH + H(+) [RHEA:11092]
  sn-glycerol 3-phosphate + NADP(+) = dihydroxyacetone phosphate + NADPH + H(+) [RHEA:11096]

Pathway: glycerophospholipid metabolism (membrane lipid metabolism) in Bartonella bovis 91-4.
